EMBL GEMs Mycoplasma alligatoris A21JP2, a genome-scale metabolic model of Mycoplasma alligatoris A21JP2: subsystems with one or two reactions
The model file names no subsystems; reactions are grouped by the subsystem or pathway that their identifiers have in BiGG, VMH, KEGG or MetaCyc, so a group may be only a fragment of its pathway.

PHAs Metabolism
1. 3 Hydroxyacyl ACPCoA Transacylase (3HAACOAT140)
   (R)-3-Hydroxytetradecanoyl-[acyl-carrier protein] + CoA <-> Acyl carrier protein + (R)-3-hydroxytetradecanoyl-coa  (cytosol)
2. 3R  3 Hydroxyacyl CoANADP oxidoreductase (RHACOAR140), EC 1.1.1.36
   3-Oxotetradecanoyl-CoA + H+ + NADPH <-> NADP+ + (R)-3-hydroxytetradecanoyl-coa  (cytosol)

Urea cycle and metabolism of amino groups
1. 4-Aminobutyraldehyde:NAD+ oxidoreductase (4ABUTD), EC 1.2.1.3
   4-Aminobutanal + H2O + NADP+ -> 4-Aminobutanoate + 2 H+ + NADPH  (cytosol)

Aminosugars metabolism
1. Phosphoacetylglucosamine mutase (ACGAMPM), EC 5.4.2.3
   N-Acetyl-D-glucosamine 6-phosphate <-> N-Acetyl-D-glucosamine 1-phosphate  (cytosol)

Purine synthesis
1. Adenosine kinase (ADNK4)
   Adenosine + DGTP -> AMP + DGDP + H+  (cytosol)

TCA cycle
1. Pyruvate dehydrogenase (dihydrolipoamide dehydrogenase) reversible (PDHcr), EC 1.8.1.4
   NAD+ + Dihydrolipoamide -> H+ + NADH + Lipoamide  (cytosol)
   Genes: WP_005683160.1
2. Oxoglutarate dehydrogenase (lipoamide) (AKGDa), EC 1.2.4.2
   2-Oxoglutarate + H+ + Lipoamide <-> CO2 + S Succinyldihydrolipoamide  (cytosol)

Citric Acid Cycle
1. Oxoglutarate dehydrogenase (dihydrolipoamide S-succinyltransferase) (AKGDb), EC 2.3.1.61
   CoA + S Succinyldihydrolipoamide -> Succinyl-CoA + Dihydrolipoamide  (cytosol)
   Genes: WP_005683147.1

Ubiquinone Biosynthesis
1. S-adenosylmethione:2-demthylmenaquinone methyltransferase (menaquinone 8) (AMMQT8)
   2-Demethylmenaquinone 8 + S-Adenosyl-L-methionine + H+ -> S-Adenosyl-L-homocysteine + Menaquinol 8  (cytosol)

Cysteine Metabolism
1. Alanyl aminopeptidase (cys-gly) (AMPTASECG), EC 3.4.13.18
   Cys-Gly + H2O -> L-Cysteine + Glycine  (cytosol)
   Genes: WP_005683402.1
2. Sulfate adenyltransferase (SADT2), EC 2.7.7.4
   ATP + GTP + H2O + Sulfate -> Adenosine 5'-phosphosulfate + GDP + Phosphate + Diphosphate  (cytosol)
   Genes: WP_005683895.1

Sulfur metabolism
1. Adenosine 5'-phosphosulfate reductase; (APSR), EC 1.8.4.10
   Adenosine 5'-phosphosulfate + Reduced thioredoxin -> AMP + 2 H+ + Sulfite + Oxidized thioredoxin  (cytosol)

ARG transport
1. Arginine/ornithine antiporter (ARGORNt7)
   Ornithine [cytosol] + L-Arginine [extracellular space] <-> L-Arginine [cytosol] + Ornithine [extracellular space]

Threonine and Lysine Metabolism
1. L-allo-threonine dehydrogenase (ATHRDHr), EC 1.1.1.381
   L-Allo-threonine + NADP+ <-> L-2-Amino-3-oxobutanoate + H+ + NADPH  (cytosol)

Aromatic Compound degradation
1. Benzoate CoA ligase (BCOALIG), EC 6.2.1.25
   ATP + CoA + 4 H+ + Benzoate -> AMP + Diphosphate + Benzoyl-CoA  (cytosol)
2. Benzoylsuccinyl-CoA thiolase (BSCT)
   CoA + 4 H+ + O-Succinylbenzoyl-CoA <-> Succinyl-CoA + Benzoyl-CoA  (cytosol)

Nitrogen metabolism
1. Carbamate kinase (CBMKr), EC 2.7.2.2
   ATP + CO2 + Ammonium <-> ADP + Carbamoyl phosphate + 2 H+  (cytosol)
   Genes: WP_005683429.1
2. Nitrite Reductase (Menaquinole-8, periplasm) (NTRIR4pp)
   3 Menaquinol 8 [cytosol] + 2 H+ [periplasm] + Nitrite [periplasm] -> 3 Menaquinone 8 [cytosol] + 2 H2O [periplasm] + Ammonium [periplasm]

Glycerolipid Synthesis
1. CDAPPA HP (CDAPPA_HP), EC 3.6.1.26
   H2O + CDP-Diacylglycerol Hp specific -> CMP + 2 H+ + Phosphatidic acid Hp specific  (cytosol)
2. DASYN HP (DASYN_HP), EC 2.7.7.41
   CTP + H+ + Phosphatidic acid Hp specific <-> Diphosphate + CDP-Diacylglycerol Hp specific  (cytosol)
   Genes: WP_005683816.1

Transport, Outer Membrane
1. Fatty acid (dodecanoate) transport via facilitated irreversible diffusion (extracellular to periplasm) (DDCAtexi)
   Dodecanoate (n-C12:0) [extracellular space] -> Dodecanoate (n-C12:0) [periplasm]
2. Fe-enterobactin transport via ton system (extracellular) (FEENTERtonex)
   Fe-enterobactin [extracellular space] + H+ [periplasm] -> H+ [cytosol] + Fe-enterobactin [periplasm]

Fatty Acid Metabolism
1. Stearoyl CoA desaturase  n C180CoA   n C181CoA (DESAT18), EC 1.14.19.1
   H+ + NADPH + O2 + Stearoyl-CoA (n-C18:0CoA) -> 2 H2O + NADP+ + Octadecenoyl-CoA (n-C18:1CoA)  (cytosol)
2. FAO10
   ATP + 9 CoA + 7 FAD + 8 H2O + 8 NAD+ + Octadecenoate (n-C18:1) -> 9 Acetyl-CoA + AMP + 7 FADH2 + 8 H+ + 8 NADH + Diphosphate  (cytosol)

Purine metabolism
1. Deoxyguanosine kinase (DGNSK), EC 2.7.1.113, 2.7.1.145, 2.7.1.74
   ATP + Deoxyguanosine -> ADP + DGMP + H+  (cytosol)
   Genes: WP_005683081.1

Glycerolipid metabolism
1. Dihydroxyacetone kinase (DHAK), EC 2.7.1.29
   ATP + Dihydroxyacetone -> ADP + Dihydroxyacetone phosphate + H+  (cytosol)
   Genes: WP_005683078.1

Energy Metabolism
1. Menaquinone:FAD oxidoreductase (FADMQOR)
   FADH2 + Menaquinone 8 -> FAD + Menaquinol 8  (cytosol)
2. NAD:FAD oxidoreductase (NADFADOR)
   FADH2 + 2 NAD+ + Ferredoxin (reduced form 4:2) <-> FAD + 2 NADH + Ferredoxin (oxidized form 4:2)  (cytosol)

Fatty acid synthesis
1. Fatty acid biosynthesis (n-C18:0) (FASC180ACP)
   3 H+ + Malonyl-[acyl-carrier protein] + 2 NADPH + Palmitoyl-ACP (n-C16:0ACP) -> Acyl carrier protein + CO2 + H2O + 2 NADP+ + Octadecanoyl-ACP (n-C18:0ACP)  (cytosol)
2. Fatty acid biosynthesis (n-C18:1) (FASC181ACP)
   2 H+ + Malonyl-[acyl-carrier protein] + NADPH + Palmitoyl-ACP (n-C16:0ACP) -> Acyl carrier protein + CO2 + H2O + NADP+ + Cis-octadec-11-enoyl-[acyl-carrier protein] (n-C18:1)  (cytosol)

Fructose and mannose metabolism
1. D Fructose 1 phosphate D glyceraldehyde 3 phosphate lyase (FBA2), EC 4.1.2.13
   D-Fructose 1-phosphate <-> Dihydroxyacetone phosphate + D-Glyceraldehyde  (cytosol)
   Genes: WP_005683389.1

Phosphate and sulfur
1. FMN dependent monooxygenase  butanesulfonate (FDMO2_1)
   O2 + Butanesulfonate + Flavin mononucleotide reduced -> Butanal + FMN + H+ + H2O + Sulfite  (cytosol)

Membrane bioenergetics
1. FMN reductase  NADPH dependent (FMNRy)
   FMN + H+ + NADPH -> NADP+ + Flavin mononucleotide reduced  (cytosol)
   Genes: WP_005683193.1

Glycine, serine and threonine metabolism
1. Glycine-cleavage complex (GCCa), EC 1.4.4.2
   Glycine + H+ + Lipoylprotein -> CO2 + S Aminomethyldihydrolipoylprotein  (cytosol)

One carbon pool by folate
1. Glycine cleavage complex (GCCb), EC 2.1.2.10
   5,6,7,8-Tetrahydrofolate + S Aminomethyldihydrolipoylprotein -> 5,10-Methylenetetrahydrofolate + Ammonium + Dihydrolipolprotein  (cytosol)

Putative Transporters
1. D-glucarate transport via proton symport, reversible (GLCRt2r)
   D-Glucarate [extracellular space] + H+ [extracellular space] <-> D-Glucarate [cytosol] + H+ [cytosol]
   Genes: WP_005683337.1

Glutamate metabolism
1. Glutamate dehydrogenase (NADP) (GLUDy), EC 1.4.1.4
   L-Glutamate + H2O + NADP+ <-> 2-Oxoglutarate + H+ + NADPH + Ammonium  (cytosol)

Glycogen Metabolism
1. Glycogen hydrolysis by samylases (GLYCOe)
   1124 H2O + Glycogen (n=1500 repeat units) (glc alpha 1,4/6 glc) -> 750 D-Glucose + 375 Maltose  (extracellular space)
   Genes: WP_005683918.1

Calvin cycle/Pentose phosphate pathway
1. Glyoxalase I; Ni-dependent (GLYOX_1), EC 4.4.1.5
   (R)-S-Lactoylglutathione <-> Reduced glutathione + Methylglyoxal  (cytosol)

Glutathione metabolism
1. Glutathione hydralase (periplasmic) (GTHRDH_syn), EC 3.4.19, 3.4.19.13
   Reduced glutathione + H2O -> Cys-Gly + L-Glutamate  (cytosol)

Starch and sucrose metabolism
1. Alpha glucosidase (MALT), EC 3.2.1.20
   H2O + Maltose -> 2 D-Glucose  (cytosol)
   Genes: WP_005683717.1
2. Maltose phosphorylase (MPL), EC 2.4.1.8
   Maltose + Phosphate -> D-Glucose + Beta D Glucose 1 phosphate  (cytosol)
   Genes: WP_005683922.1

Amino acids and related molecules
1. L methionine R oxide reductase  trdrd (METSR_R1)
   Reduced thioredoxin + L methionine R oxide -> H2O + L-Methionine + Oxidized thioredoxin  (cytosol)
   Genes: WP_005683841.1
2. L methionine R oxide  H2O2 (METSR_R2)
   Hydrogen peroxide + L-Methionine -> H2O + L methionine R oxide  (cytosol)
   Genes: WP_005683841.1

Carbohydrates and related molecules
1. Maltodextrin glucosidase  dextrin (MLTG6)
   2 H2O + Dextrin -> 2 D-Glucose  (cytosol)
   Genes: WP_005683717.1
2. B phosphoglucomutase (PGMT_B), EC 5.4.2.6
   Beta D glucose 6 phosphate <-> Beta D Glucose 1 phosphate  (cytosol)
   Genes: WP_083793874.1

NAD Metabolism
1. Nicotinate-mononucleotide adenylyltransferase (NADS2), EC 6.3.5.1
   ATP + Deamino-NAD+ + L-Glutamine + H2O -> AMP + L-Glutamate + H+ + NAD+ + Diphosphate  (cytosol)
   Genes: WP_005683629.1

Nicotinate and nicotinamide metabolism
1. NAPRTase (NAPRT), EC 2.4.2.11
   H+ + Nicotinate + 5-Phospho-alpha-D-ribose 1-diphosphate -> Nicotinate D-ribonucleotide + Diphosphate  (cytosol)
   Genes: WP_005683077.1

Biomass and maintenance functions
1. Nucleoside-triphosphatase (ATP) (NTP1), EC 3.6.4.9
   ATP + H2O -> ADP + H+ + Phosphate  (cytosol)
   Genes: WP_005683621.1 or WP_005684004.1 or WP_005684028.1
2. ATP maintenance requirement (ATPM), EC 3.6.1.15, 3.6.1.3, 3.6.1.5
   ATP + H2O -> ADP + H+ + Phosphate  (cytosol)
   Genes: none (spontaneous)

Arabinogalactan biosynthesis
1. Rhamnosyltransferase (LPS O16 antigen biosynthesis) (O16RHAT)
   DTDP-L-rhamnose + Undecaprenyl diphospho N-acetyl-glucosamine -> DTDP + H+ + Rhamanosyl-N-acetylglucosamyl-undecaprenyl diphosphate  (cytosol)

Arginine and proline metabolism
1. Ornithine carbamoyltransferase (OCBT), EC 2.1.3.3
   Carbamoyl phosphate + Ornithine <-> L-Citrulline + H+ + Phosphate  (cytosol)
   Genes: WP_005683336.1
2. Putrescine Transaminase (PTRCTA), EC 2.6.1.82
   2-Oxoglutarate + Putrescine -> 4-Aminobutanal + L-Glutamate  (cytosol)

Gluconeogenesis
1. Pyruvate dehydrogenase (lipoamide) (PDHa), EC 1.2.4.1
   H+ + Pyruvate + Lipoamide -> CO2 + S-Acetyldihydrolipoamide  (cytosol)
   Genes: WP_005683160.1
2. Pyruvate dehydrogenase (dihydrolipoamide) reversible (PDHbr), EC 2.3.1.12
   CoA + S-Acetyldihydrolipoamide <-> Acetyl-CoA + Dihydrolipoamide  (cytosol)

Amino Acid Metabolism
1. Pyridoxal-5-phosphate synthase (PLPS)
   Glyceraldehyde 3-phosphate + L-Glutamine + Alpha-D-Ribose 5-phosphate -> L-Glutamate + H+ + 3 H2O + Phosphate + Pyridoxal 5'-phosphate  (cytosol)

Anaplerotic Reactions
1. Inorganic diphosphatase (PPA), EC 3.6.1.1
   H2O + Diphosphate -> H+ + 2 Phosphate  (cytosol)
   Genes: WP_005683458.1

Histidine metabolism
1. Phosphoribosylpyrophosphate synthetase (PRPPS), EC 2.7.6.1
   ATP + Alpha-D-Ribose 5-phosphate <-> AMP + H+ + 5-Phospho-alpha-D-ribose 1-diphosphate  (cytosol)
   Genes: WP_005683835.1

Glycogen and sucrose metabolism
1. Sucrose phosphate synthase (SPS), EC 2.4.1.14
   D-Fructose 6-phosphate + UDPglucose -> H+ + Sucrose 6-phosphate + UDP  (cytosol)
2. Sucrose-phosphate phosphatase (SPP), EC 3.1.3.24
   H2O + Sucrose 6-phosphate -> Phosphate + Sucrose  (cytosol)

Glyoxylate and dicarboxylate metabolism
1. Serine-glyoxilate aminotransferase (SPT_syn), EC 2.6.1.45
   Glyoxylate + L-Serine <-> Glycine + Hydroxypyruvate  (cytosol)
   Genes: WP_050767283.1

Glycine, serine, alanine, and threonine metabolism
1. L-allo-Threonine Aldolase (THRA2i), EC 4.1.2.5
   L-Allo-threonine -> Acetaldehyde + Glycine  (cytosol)
   Genes: WP_005684034.1
2. Threonine aldolase (THRAi), EC 4.1.2.5
   L-Threonine -> Acetaldehyde + Glycine  (cytosol)
   Genes: WP_005684034.1

UREA CYCLE
1. Urease (UREA), EC 3.5.1.5
   2 H+ + H2O + Urea -> CO2 + 2 Ammonium  (cytosol)